A KEGG organism pathway
Organism: Chondrocystis sp. NIES-4102 (Prokaryotes > Bacteria > Cyanobacteriota > Chondrocystis)
Projected from a reference pathway through KEGG orthologs, so not all of it need apply to this organism.

[Reaction sequence 1]
Step 1: UDP-glucose => UDP-glucuronate. UDP-glucose + H2O + 2 NAD+ <=> UDP-glucuronate + 2 NADH + 2 H+ (R00286, EC 1.1.1.22). Catalysed by UDPglucose 6-dehydrogenase: NIES4102_20350.
Step 2: UDP-glucuronate <=> UDP-D-galacturonate (R01385, EC 5.1.3.6). Catalysed by UDP-glucuronate 4-epimerase: NIES4102_10320.

Name of this pathway: Ascorbate and aldarate metabolism - Chondrocystis sp. NIES-4102
KEGG pathway chon00053
Class: Metabolism > Carbohydrate metabolism

[Modules complete in this genome]
  UDP-GlcA/GalA biosynthesis, UDP-Glc => UDP-GlcA => UDP-GalA (M00999)
